# Pinene, camphor and geraniol degradation - Nitrosococcus wardiae
KEGG pathway nwr00907
Organism: Nitrosococcus wardiae (Prokaryotes > Bacteria > other Gammaproteobacteria > Nitrosococcus)
Projected from a reference pathway through KEGG orthologs, so not all of it need apply to this organism.
Class: Metabolism > Metabolism of terpenoids and polyketides

Reactions:
- 3-Hydroxy-3-(4-methylpent-3-en-1-yl)glutaryl-CoA => 7-Methyl-3-oxo-6-octenoyl-CoA. 3-Hydroxy-3-(4-methylpent-3-en-1-yl)glutaryl-CoA <=> 7-Methyl-3-oxo-6-octenoyl-CoA + Acetate (R08090, EC 4.1.3.4). Catalysed by hydroxymethylglutaryl-CoA lyase: E3U44_09690.
- 7-Methyl-3-oxo-6-octenoyl-CoA => 5-Methylhex-4-enoyl-CoA. 7-Methyl-3-oxo-6-octenoyl-CoA + CoA <=> 5-Methylhex-4-enoyl-CoA + Acetyl-CoA (R08091, EC 2.3.1.16). Catalysed by acetyl-CoA acyltransferase: fadI (E3U44_14705).
- (2E)-5-Methylhexa-2,4-dienoyl-CoA => 3-Hydroxy-5-methylhex-4-enoyl-CoA. (2E)-5-Methylhexa-2,4-dienoyl-CoA + H2O <=> 3-Hydroxy-5-methylhex-4-enoyl-CoA (R08093, EC 4.2.1.17). Catalysed by 3-hydroxyacyl-CoA dehydrogenase / enoyl-CoA hydratase / 3-hydroxybutyryl-CoA epimerase: E3U44_09610, fadJ (E3U44_14700).
- 3-Hydroxy-5-methylhex-4-enoyl-CoA => 5-Methyl-3-oxo-4-hexenoyl-CoA. 3-Hydroxy-5-methylhex-4-enoyl-CoA + NAD+ <=> 5-Methyl-3-oxo-4-hexenoyl-CoA + NADH + H+ (R08094, EC 1.1.1.35). Catalysed by 3-hydroxyacyl-CoA dehydrogenase / enoyl-CoA hydratase / 3-hydroxybutyryl-CoA epimerase: E3U44_09610, fadJ.
- 5-Methyl-3-oxo-4-hexenoyl-CoA => 3-Methylcrotonyl-CoA. 5-Methyl-3-oxo-4-hexenoyl-CoA + CoA <=> 3-Methylcrotonyl-CoA + Acetyl-CoA (R08095, EC 2.3.1.16). Catalysed by acetyl-CoA acyltransferase: fadI.
- cis-2-Methyl-5-isopropylhexa-2,5-dienoyl-CoA => 3-Hydroxy-2,6-dimethyl-5-methylene-heptanoyl-CoA. cis-2-Methyl-5-isopropylhexa-2,5-dienoyl-CoA + H2O <=> 3-Hydroxy-2,6-dimethyl-5-methylene-heptanoyl-CoA (R06411, EC 4.2.1.17). Catalysed by 3-hydroxyacyl-CoA dehydrogenase / enoyl-CoA hydratase / 3-hydroxybutyryl-CoA epimerase: E3U44_09610, fadJ.
- trans-2-Methyl-5-isopropylhexa-2,5-dienoyl-CoA => 3-Hydroxy-2,6-dimethyl-5-methylene-heptanoyl-CoA. trans-2-Methyl-5-isopropylhexa-2,5-dienoyl-CoA + H2O <=> 3-Hydroxy-2,6-dimethyl-5-methylene-heptanoyl-CoA (R06412, EC 4.2.1.17). Catalysed by 3-hydroxyacyl-CoA dehydrogenase / enoyl-CoA hydratase / 3-hydroxybutyryl-CoA epimerase: E3U44_09610, fadJ.
